A KEGG organism pathway
Organism: Burkholderia ambifaria AMMD (Prokaryotes > Bacteria > Betaproteobacteria > Burkholderia)
The steps and any description are KEGG's general ones. This genome's genes are matched to them by orthology.

## Genes
Bamb_2383: heat shock protein Hsp90 [K04079]
Bamb_1141: heat shock protein Hsp20 [K13993]
Bamb_1142: heat shock protein Hsp20 [K13993]
Bamb_6388: heat shock protein Hsp20 [K13993]
Bamb_6389: heat shock protein Hsp20 [K13993]
Bamb_6390: heat shock protein Hsp20 [K13993]

Name of this pathway: Protein processing in endoplasmic reticulum - Burkholderia ambifaria AMMD
KEGG pathway bam04141
Class: Genetic Information Processing > Folding, sorting and degradation
